Iron-sulfur cluster biosynthesis in Diaporthe ampelina

Class: Cofactor biosynthesis. Proteins placed by automatic annotation (unreviewed entries).

Other members. Genes: UCDDA912_g00324 (A0A0G2IGE5)
